# Fanconi anemia pathway - Salvelinus fontinalis (brook trout)
KEGG pathway sfon03460
Organism: Salvelinus fontinalis (brook trout) (Eukaryotes > Animals > Fishes > other Teleostei)
Projected from a reference pathway through KEGG orthologs, so not all of it need apply to this organism.
Class: Genetic Information Processing > Replication and repair

## Interactions and regulation (reference wiring, genes placed by orthology)
* Key: -> activation, -| inhibition, => induced expression, =| repressed expression, --- binding, -+- dissociation, ..> indirect effect, -/- lost interaction, ... state change.
* The complex of atrip + atr phosphorylates fancm, fancg and fanci
* fancm --- cenpx
* usp1 -| fancl
* 129860337 [TELO2] -> atr
* atr phosphorylates 129855320 [BRCA1]
* The complex of fancm + fancg + fancl + ube2t + cenpx + fancc + 129811061 [HES1] group (129811061 [HES1], 129814200 [HES1], 129824285 [HES1], 129824528 [HES1], 129830038 [HES1], 129867427 [HES1]) + fancf ubiquitinates fanci and fancd2
* fancd2 -> brca2; fan1
* fan1 -> the complex of mlh1 + 129828760 [PMS2]
* the complex of blm + rmi1 + 129833068 [RMI2] + top3b --- fancm; rpa3 group (rpa3, 129822190 [RFA1], 129831980 [RFA1], 129831010 [RPA3])
* brip1 --- brca2
* brip1 -> the complex of mlh1 + 129828760 [PMS2]
* brca2 -> 129868369 [RAD51L2]

## Genes
* 129817549: DNA polymerase zeta catalytic subunit-like isoform X1 [K02350; EC 2.7.7.7]
* 129825009: DNA polymerase zeta catalytic subunit-like isoform X1 [K02350; EC 2.7.7.7]
* top3b (129852971): (RefSeq) DNA topoisomerase 3-beta-1 [K03165; EC 5.6.2.1]
* polh (129836340): (RefSeq) DNA polymerase eta [K03509; EC 2.7.7.7]
* poli (129853258): (RefSeq) DNA polymerase iota [K03510; EC 2.7.7.7]
* polk (129853696): (RefSeq) DNA polymerase kappa [K03511; EC 2.7.7.7]
* rev1 (129816757): DNA repair protein REV1 [K03515; EC 2.7.7.-]
* 129820738: DNA repair protein REV1 [K03515; EC 2.7.7.-]
* 129811061: transcription factor HES-1-B-like [K06054]
* 129814200: transcription factor HES-1-B-like [K06054]
* 129824285: transcription factor HES-4-B-like [K06054]
* 129824528: transcription factor HES-1-B-like [K06054]
* 129830038: transcription factor HES-4-B-like isoform X1 [K06054]
* 129867427: transcription factor HES-1-like [K06054]
* atr (129859770): (RefSeq) serine/threonine-protein kinase ATR isoform X1 [K06640; EC 2.7.11.1]
* 129822190: replication protein A 70 kDa DNA-binding subunit-like [K07466]
* 129831980: replication protein A 70 kDa DNA-binding subunit-like isoform X1 [K07466]
* mlh1 (129836089): DNA mismatch repair protein MLH1 [K08734]
* brca2 (129832471): breast cancer 2 susceptibility protein [K08775]
* mus81 (129835617): crossover junction endonuclease MUS81 [K08991; EC 3.1.22.-]
* slx4 (129851298): structure-specific endonuclease subunit SLX4 (BTB/POZ domain-containing protein 12) [K10484]
* 129855320: breast cancer type 1 susceptibility protein homolog isoform X1 [K10605; EC 2.3.2.27]
* fancl (129836330): (RefSeq) E3 ubiquitin-protein ligase FANCL isoform X1 [K10606; EC 2.3.2.27]
* rpa3 (129820076): replication factor A3 [K10740]
* 129831010: replication factor A3 [K10740]
* ercc4 (129828954): DNA excision repair protein ERCC-4 [K10848; EC 3.1.-.-]
* 129828760: DNA mismatch repair protein PMS2 [K10858]
* 129868369: RAD51-like protein 2 [K10870]
* eme1 (129860602): crossover junction endonuclease EME1 isoform X1 [K10882; EC 3.1.22.-]
* fancc (129853788): fanconi anemia group C protein [K10890]
* fancd2 (129847388): fanconi anemia group D2 protein [K10891]
* fancf (129854884): fanconi anemia group F protein [K10893]
* fancg (129853672): fanconi anemia group G protein [K10894]
* fanci (129862321): fanconi anemia group I protein [K10895]
* fancm (129812567): fanconi anemia group M protein [K10896]
* blm (129862443): (RefSeq) recQ-like DNA helicase BLM isoform X1 [K10901; EC 5.6.2.4]
* atrip (129815802): ATR interacting protein [K10905]
* rmi1 (129853201): RecQ-mediated genome instability protein 1 [K10990]
* 129860337: telomere length regulation protein [K11137]
* usp1 (129810739): (RefSeq) ubiquitin carboxyl-terminal hydrolase 1 isoform X1 [K11832; EC 3.4.19.12]
* ube2t (129829432): (RefSeq) ubiquitin-conjugating enzyme E2 T isoform X1 [K13960; EC 2.3.2.23]
* cenpx (129833758): centromere protein X [K15360]
* brip1 (129822560): (RefSeq) Fanconi anemia group J protein [K15362; EC 5.6.2.3]
* fan1 (129854908): (RefSeq) fanconi-associated nuclease 1 [K15363; EC 3.1.21.-, 3.1.4.1]
* 129833068: recQ-mediated genome instability protein 2-like [K15365]
* poln (129864719): (RefSeq) DNA polymerase nu [K16618; EC 2.7.7.7]
